L-histidine biosynthesis in Anditalea andensis

Class: Amino-acid biosynthesis. Proteins placed by automatic annotation (unreviewed entries).

Sub-pathway: L-histidine from 5-phospho-alpha-D-ribose 1-diphosphate
Step 1 of 9: ATP phosphoribosyltransferase (EC 2.4.2.17). Genes: hisG (EL17_17270, A0A074KY09)
  1-(5-phospho-beta-D-ribosyl)-ATP + diphosphate = 5-phospho-alpha-D-ribose 1-diphosphate + ATP [RHEA:18473]
Step 3 of 9: phosphoribosyl-AMP cyclohydrolase (EC 3.5.4.19); phosphoribosyl-ATP diphosphatase (EC 3.6.1.31). Genes: hisI (EL17_10360, A0A074KY61)
  1-(5-phospho-beta-D-ribosyl)-5'-AMP + H2O = 1-(5-phospho-beta-D-ribosyl)-5-[(5-phospho-beta-D-ribosylamino)methylideneamino]imidazole-4-carboxamide [RHEA:20049]
  1-(5-phospho-beta-D-ribosyl)-ATP + H2O = 1-(5-phospho-beta-D-ribosyl)-5'-AMP + diphosphate + H(+) [RHEA:22828]
Step 4 of 9: 1-(5-phosphoribosyl)-5-[(5-phosphoribosylamino)methylideneamino]imidazole-4-carboxamide isomerase (EC 5.3.1.16). Genes: hisA (EL17_10370, A0A074KV83), hisA (EL17_12535, A0A074KW87)
  1-(5-phospho-beta-D-ribosyl)-5-[(5-phospho-beta-D-ribosylamino)methylideneamino]imidazole-4-carboxamide = 5-[(5-phospho-1-deoxy-D-ribulos-1-ylimino)methylamino]-1-(5-phospho-beta-D-ribosyl)imidazole-4-carboxamide [RHEA:15469]
Step 5 of 9: imidazole glycerol-phosphate synthase (EC 4.3.2.10). Genes: hisF (EL17_10365, A0A074L074)
  5-[(5-phospho-1-deoxy-D-ribulos-1-ylimino)methylamino]-1-(5-phospho-beta-D-ribosyl)imidazole-4-carboxamide + L-glutamine = D-erythro-1-(imidazol-4-yl)glycerol 3-phosphate + 5-amino-1-(5-phospho-beta-D-ribosyl)imidazole-4-carboxamide + L-glutamate + H(+) [RHEA:24793]
Step 5 of 9: imidazole glycerol-phosphate synthase (EC 4.3.2.10); glutaminase (EC 3.5.1.2). Genes: hisH (EL17_10375, A0A074LJA6)
  5-[(5-phospho-1-deoxy-D-ribulos-1-ylimino)methylamino]-1-(5-phospho-beta-D-ribosyl)imidazole-4-carboxamide + L-glutamine = D-erythro-1-(imidazol-4-yl)glycerol 3-phosphate + 5-amino-1-(5-phospho-beta-D-ribosyl)imidazole-4-carboxamide + L-glutamate + H(+) [RHEA:24793]
  L-glutamine + H2O = L-glutamate + NH4(+) [RHEA:15889]
Step 6 of 9: imidazoleglycerol-phosphate dehydratase (EC 4.2.1.19); histidinol-phosphatase (EC 3.1.3.15). Genes: hisB (EL17_17255, A0A074KW63)
  D-erythro-1-(imidazol-4-yl)glycerol 3-phosphate = 3-(imidazol-4-yl)-2-oxopropyl phosphate + H2O [RHEA:11040]
  L-histidinol phosphate + H2O = L-histidinol + phosphate [RHEA:14465]
Step 7 of 9: histidinol-phosphate transaminase (EC 2.6.1.9). Genes: hisC (EL17_17260, A0A074KRA9)
  L-histidinol phosphate + 2-oxoglutarate = 3-(imidazol-4-yl)-2-oxopropyl phosphate + L-glutamate [RHEA:23744]
Step 9 of 9: histidinol dehydrogenase (EC 1.1.1.23). Genes: hisD (EL17_17265, A0A074LFC9)
  L-histidinol + 2 NAD(+) + H2O = L-histidine + 2 NADH + 3 H(+) [RHEA:20641]
